Pathway: Protein export - Clavibacter seminis
KEGG pathway csei03060
Organism: Clavibacter seminis (Prokaryotes > Bacteria > Actinomycetota > Clavibacter)
Projected from a reference pathway through KEGG orthologs, so not all of it need apply to this organism.
Only part of this genome's gene assignments is listed here.
Class: Genetic Information Processing > Folding, sorting and degradation

Genes:
* ffs (KYT88_04615): signal recognition particle 4.5S RNA [K01983]
* secA (KYT88_05465): preprotein translocase subunit SecA [K03070; EC 7.4.2.8]
* secE (KYT88_14565): preprotein translocase subunit SecE [K03073]
* secF (KYT88_09410): preprotein translocase subunit SecF [K03074]
* secG (KYT88_09055): preprotein translocase subunit SecG [K03075]
* secY (KYT88_13505): preprotein translocase subunit SecY [K03076]
* lepB (KYT88_07125): signal peptidase I [K03100; EC 3.4.21.89]
* lepB (KYT88_15670): signal peptidase I [K03100; EC 3.4.21.89]
* ffh (KYT88_07070): signal recognition particle subunit SRP54 [K03106; EC 3.6.5.4]
* ftsY (KYT88_07065): fused signal recognition particle receptor [K03110]
* tatA (KYT88_08775): sec-independent protein translocase protein TatA [K03116]
* tatC (KYT88_08770): sec-independent protein translocase protein TatC [K03118]
* yajC (KYT88_09420): preprotein translocase subunit YajC [K03210]
* yidC (KYT88_02545): YidC/Oxa1 family membrane protein insertase [K03217]
* yidC (KYT88_15600): YidC/Oxa1 family membrane protein insertase [K03217]
